Organism: Mucilaginibacter achroorhodeus. Proteins placed by automatic annotation (unreviewed entries).

Member: D-alanine--D-alanine ligase (EC 6.3.2.4). Genes: ddl (FPZ42_08010, A0A563U6J5)
  2 D-alanine + ATP = D-alanyl-D-alanine + ADP + phosphate + H(+) [RHEA:11224]
Member: UDP-N-acetylmuramate dehydrogenase (EC 1.3.1.98). Genes: murB (FPZ42_01805, A0A563U9E8)
  UDP-N-acetyl-alpha-D-muramate + NADP(+) = UDP-N-acetyl-3-O-(1-carboxyvinyl)-alpha-D-glucosamine + NADPH + H(+) [RHEA:12248]
Member: glutamate racemase (EC 5.1.1.3). Genes: murI (FPZ42_16410, A0A563U0X4)
  L-glutamate = D-glutamate [RHEA:12813]
Member: UDP-N-acetylmuramoyl-L-alanine--D-glutamate ligase (EC 6.3.2.9). Genes: murD (FPZ42_01510, A0A563U9H1)
  UDP-N-acetyl-alpha-D-muramoyl-L-alanine + D-glutamate + ATP = UDP-N-acetyl-alpha-D-muramoyl-L-alanyl-D-glutamate + ADP + phosphate + H(+) [RHEA:16429]
Member: UDP-N-acetylglucosamine 1-carboxyvinyltransferase (EC 2.5.1.7). Genes: murA (FPZ42_11790, A0A563U0Y7)
  phosphoenolpyruvate + UDP-N-acetyl-alpha-D-glucosamine = UDP-N-acetyl-3-O-(1-carboxyvinyl)-alpha-D-glucosamine + phosphate [RHEA:18681]
Member: UDP-N-acetylmuramate--L-alanine ligase (EC 6.3.2.8). Genes: murC (FPZ42_01495, A0A563U9B3)
  UDP-N-acetyl-alpha-D-muramate + L-alanine + ATP = UDP-N-acetyl-alpha-D-muramoyl-L-alanine + ADP + phosphate + H(+) [RHEA:23372]
Member: UDP-N-acetylmuramoyl-L-alanyl-D-glutamate--2,6-diaminopimelate ligase (EC 6.3.2.13). Genes: murE (FPZ42_01520, A0A563U954)
  UDP-N-acetyl-alpha-D-muramoyl-L-alanyl-D-glutamate + meso-2,6-diaminopimelate + ATP = UDP-N-acetyl-alpha-D-muramoyl-L-alanyl-gamma-D-glutamyl-meso-2,6-diaminopimelate + ADP + phosphate + H(+) [RHEA:23676]
Member: peptidoglycan glycosyltransferase (EC 2.4.99.28). Genes: mtgA (FPZ42_01100, A0A563U989)
  [GlcNAc-(1->4)-Mur2Ac(oyl-L-Ala-gamma-D-Glu-L-Lys-D-Ala-D-Ala)](n)-di-trans,octa-cis-undecaprenyl diphosphate + beta-D-GlcNAc-(1->4)-Mur2Ac(oyl-L-Ala-gamma-D-Glu-L-Lys-D-Ala-D-Ala)-di-trans,octa-cis-undecaprenyl diphosphate = [GlcNAc-(1->4)-Mur2Ac(oyl-L-Ala-gamma-D-Glu-L-Lys-D-Ala-D-Ala)](n+1)-di-trans,octa-cis-undecaprenyl diphosphate + di-trans,octa-cis-undecaprenyl diphosphate + H(+) [RHEA:23708]
Member: UDP-N-acetylmuramoyl-tripeptide--D-alanyl-D-alanine ligase (EC 6.3.2.10). Genes: murF (FPZ42_05320, A0A563UBR3)
  D-alanyl-D-alanine + UDP-N-acetyl-alpha-D-muramoyl-L-alanyl-gamma-D-glutamyl-meso-2,6-diaminopimelate + ATP = UDP-N-acetyl-alpha-D-muramoyl-L-alanyl-gamma-D-glutamyl-meso-2,6-diaminopimeloyl-D-alanyl-D-alanine + ADP + phosphate + H(+) [RHEA:28374]
Member: phospho-N-acetylmuramoyl-pentapeptide-transferase (EC 2.7.8.13). Genes: mraY (FPZ42_01515, A0A563U9A6)
  UDP-N-acetyl-alpha-D-muramoyl-L-alanyl-gamma-D-glutamyl-meso-2,6-diaminopimeloyl-D-alanyl-D-alanine + di-trans,octa-cis-undecaprenyl phosphate = di-trans,octa-cis-undecaprenyl diphospho-N-acetyl-alpha-D-muramoyl-L-alanyl-D-glutamyl-meso-2,6-diaminopimeloyl-D-alanyl-D-alanine + UMP [RHEA:28386]
Member: undecaprenyldiphospho-muramoylpentapeptide beta-N-acetylglucosaminyltransferase (EC 2.4.1.227). Genes: murG (FPZ42_01500, A0A563U971)
  di-trans,octa-cis-undecaprenyl diphospho-N-acetyl-alpha-D-muramoyl-L-alanyl-D-glutamyl-meso-2,6-diaminopimeloyl-D-alanyl-D-alanine + UDP-N-acetyl-alpha-D-glucosamine = di-trans,octa-cis-undecaprenyl diphospho-[N-acetyl-alpha-D-glucosaminyl-(1->4)]-N-acetyl-alpha-D-muramoyl-L-alanyl-D-glutamyl-meso-2,6-diaminopimeloyl-D-alanyl-D-alanine + UDP + H(+) [RHEA:31227]
Other members. Genes: FPZ42_12230 (A0A563U145)

Pathway: peptidoglycan biosynthesis (cell wall biogenesis) in Mucilaginibacter achroorhodeus.
